Organism: Leclercia adecarboxylata USDA-ARS-USMARC-60222, genome GCF_001518835.1 (Gammaproteobacteria); 1 of 6 orthologous groups of one pathway present.

- ZliS, Type X secretion system component, combines lysozyme-like N-acetylmuramidase GH108 and peptidoglycan hydrolase domains (COG3926): APT61_RS12380 (WP_059308083.1, 181 aa)
Not found in this genome: ChiW (COG6077), ChiX (COG6078), ChiY (COG6079), ChiZ (COG6080), LydA (COG6081)

Pathway or system: Type X secretion system.
